MapMan bin: DNA damage response > photoreactivation > class II photolyase (PHR1)
Species: Triticum dicoccoides
Database: MapMan bin assignment (PLAZA 5.0)
Identifier: 14.9.2
Parent bin: DNA damage response > photoreactivation

Genes assigned to this bin (2):
- TRIDC7AG035020
- TRIDC7BG025970
